Biotin metabolism - Punctularia strigosozonata
KEGG pathway psq00780
Organism: Punctularia strigosozonata (Eukaryotes > Fungi > Basidiomycetes > Agaricomycetes)
Genes are placed on KEGG's reference pathway by orthology. The organism may not use every step.
Class: Metabolism > Metabolism of cofactors and vitamins

Biotin (vitamin H or vitamin B7) is the essential cofactor of biotin-dependent carboxylases, such as pyruvate carboxylase and acetyl-CoA carboxylase. Mammals cannot synthesize biotin, while in bacteria, fungi, and plants it is synthesized from pimelate thioester through different pathways. In E. coli and many organisms, pimelate thioester is derived from malonyl-ACP. The pathway starts with the methylation to malonyl-ACP methyl ester, followed by the fatty acid chain elongation cycle to form pimeloyl-ACP methyl ester, which is then demethylated to form pimeloyl-ACP. Pimeloyl-ACP is converted to biotin through the final four steps in the biotin bicyclic ring assembly, which are conserved among biotin-producing organisms. In B. subtilis, biotin is derived from pimeloyl-ACP formed by oxidative cleavage of long-chain acyl-ACPs. Some bacteria synthesize biotin from pimeloyl-CoA derived from pimelate. Biotin is covalently attached to biotin-dependent carboxylase by biotin protein ligase, also known as holocarboxylase synthase in mammals, to form an active holocarboxylase. After degradation of the biotinylated carboxylase into biocytin, it is further degraded by biotinidase to release free biotin, which is recycled in holocarboxylase synthesis. Biotin is catabolized by beta-oxidation of the valeric acid side chain or oxidation of sulfur in the heterocyclic ring.

## Biotin biosynthesis, pimeloyl-ACP/CoA => biotin (module M00123, complete in this genome)
1) Pimeloyl-[acyl-carrier protein] => 8-Amino-7-oxononanoate. Pimeloyl-[acyl-carrier protein] + L-Alanine <=> 8-Amino-7-oxononanoate + Acyl-carrier protein + CO2 (R10124, EC 2.3.1.47). Catalysed by 8-amino-7-oxononanoate synthase: PUNSTDRAFT_55841.
2) New starting compound: Pimeloyl-CoA => 8-Amino-7-oxononanoate. Pimeloyl-CoA + L-Alanine <=> 8-Amino-7-oxononanoate + CoA + CO2 (R03210, EC 2.3.1.47). Catalysed by 8-amino-7-oxononanoate synthase: PUNSTDRAFT_55841.
3) 8-Amino-7-oxononanoate => 7,8-Diaminononanoate. S-Adenosyl-L-methionine + 8-Amino-7-oxononanoate <=> S-Adenosyl-4-methylthio-2-oxobutanoate + 7,8-Diaminononanoate (R03231, EC 2.6.1.62). Catalysed by bifunctional dethiobiotin synthetase / spermidine---8-amino-7-oxononanoate transaminase: PUNSTDRAFT_92463.
4) 7,8-Diaminononanoate => Dethiobiotin. ATP + 7,8-Diaminononanoate + CO2 <=> ADP + Orthophosphate + Dethiobiotin (R03182, EC 6.3.3.3). Catalysed by bifunctional dethiobiotin synthetase / spermidine---8-amino-7-oxononanoate transaminase: PUNSTDRAFT_92463.
5) Dethiobiotin => Biotin. Dethiobiotin + Sulfur donor + 2 S-Adenosyl-L-methionine + 2 e- + 2 H+ <=> Biotin + 2 L-Methionine + 2 5'-Deoxyadenosine (R01078, EC 2.8.1.6). Catalysed by biotin synthase: PUNSTDRAFT_123559.

## Further reactions
- 3-Ketoglutaryl-[acp] methyl ester => 3-Hydroxyglutaryl-[acp] methyl ester. 3-Ketoglutaryl-[acp] methyl ester + NADPH + H+ <=> 3-Hydroxyglutaryl-[acp] methyl ester + NADP+ (R10116, EC 1.1.1.100). Catalysed by 3-oxoacyl-[acyl-carrier protein] reductase: PUNSTDRAFT_72361, PUNSTDRAFT_138441, PUNSTDRAFT_77832.
- 3-Ketopimeloyl-[acp] methyl ester => 3-Hydroxypimeloyl-[acp] methyl ester. 3-Ketopimeloyl-[acp] methyl ester + NADPH + H+ <=> 3-Hydroxypimeloyl-[acp] methyl ester + NADP+ (R10120, EC 1.1.1.100). Catalysed by 3-oxoacyl-[acyl-carrier protein] reductase: PUNSTDRAFT_72361, PUNSTDRAFT_138441, PUNSTDRAFT_77832.
- 8-Amino-7-(carboxyamino)nonanoate => Dethiobiotin. 8-Amino-7-(carboxyamino)nonanoate + ATP <=> Dethiobiotin + ADP + Orthophosphate (R12934, EC 6.3.3.3). Catalysed by bifunctional dethiobiotin synthetase / spermidine---8-amino-7-oxononanoate transaminase: PUNSTDRAFT_92463.
- 8-Amino-7-oxononanoate => 7,8-Diaminononanoate. Spermidine + 8-Amino-7-oxononanoate <=> N-(3-Aminopropyl)-4-aminobutanal + 7,8-Diaminononanoate (R13517, EC 2.6.1.127). Catalysed by bifunctional dethiobiotin synthetase / spermidine---8-amino-7-oxononanoate transaminase: PUNSTDRAFT_92463.
- Biotin => Biotinyl-5'-AMP. ATP + Biotin <=> Diphosphate + Biotinyl-5'-AMP (R01074, EC 6.3.4.10, 6.3.4.11, 6.3.4.15, 6.3.4.9). Catalysed by biotin---protein ligase: PUNSTDRAFT_59339.
- Biotinyl-5'-AMP => Holo-[carboxylase]. Biotinyl-5'-AMP + Apo-[carboxylase] <=> AMP + Holo-[carboxylase] (R05145, EC 6.3.4.10, 6.3.4.11, 6.3.4.15, 6.3.4.9). Catalysed by biotin---protein ligase: PUNSTDRAFT_59339.

## Modules complete in this genome
- Biotin biosynthesis, pimeloyl-ACP/CoA => biotin (M00123)
